Organism: Candidatus Accumulibacter aalborgensis. Proteins placed by automatic annotation (unreviewed entries).

Sub-pathway: XMP from IMP
Step 1 of 1: IMP dehydrogenase (EC 1.1.1.205). Genes: guaB (ACCAA_420018, A0A1A8XQ43)
  IMP + NAD(+) + H2O = XMP + NADH + H(+) [RHEA:11708]

Pathway: XMP biosynthesis via de novo pathway (purine metabolism) in Candidatus Accumulibacter aalborgensis.
